# RPSA
Organism: Sus scrofa
Protein name: Small ribosomal subunit protein uS2

Ligands in cell-cell communication lists:
1. APP (Amyloid-beta precursor protein): listed by ConnectomeDB2025; inferred from the human pair; PMID 24990253
2. LAMA1: listed by ConnectomeDB2025; inferred from the human pair; PMID 2970671
3. LAMA2: listed by ConnectomeDB2025; inferred from the human pair; PMID 2970671
4. LAMB2: listed by ConnectomeDB2025; inferred from the human pair; PMID 2970671
5. PRND: listed by ConnectomeDB2025; inferred from the human pair; PMID 15246873